Galactose metabolism - Tautonia plasticadhaerens
KEGG pathway tpla00052
Organism: Tautonia plasticadhaerens (Prokaryotes > Bacteria > Planctomycetota > Tautonia)
Projected from a reference pathway through KEGG orthologs, so not all of it need apply to this organism.
Class: Metabolism > Carbohydrate metabolism

Galactose degradation, Leloir pathway, galactose => alpha-D-glucose-1P (module M00632, partly present)
1. D-Galactose <=> alpha-D-Galactose (R10619, EC 5.1.3.3). Catalysed by aldose 1-epimerase: galM (ElP_60970).
2. alpha-D-Galactose => alpha-D-Galactose 1-phosphate. ATP + alpha-D-Galactose <=> ADP + alpha-D-Galactose 1-phosphate (R01092, EC 2.7.1.6). Catalysed by galactokinase: galK (ElP_00780).
3. alpha-D-Galactose 1-phosphate + UDP-glucose <=> UDP-alpha-D-galactose + D-Glucose 1-phosphate. Reaction R00955. No gene is listed for this step.
4. UDP-alpha-D-galactose <=> UDP-glucose. UDP-glucose <=> UDP-alpha-D-galactose (R00291, EC 5.1.3.2). Catalysed by UDP-glucose 4-epimerase: galE_1 (ElP_75830), galE_2 (ElP_76070).

Further reactions
- D-Galactonate => 2-Dehydro-3-deoxy-D-galactonate. D-Galactonate <=> 2-Dehydro-3-deoxy-D-galactonate + H2O (R03033, EC 4.2.1.6). Catalysed by galactonate dehydratase: rhmD_2 (ElP_25480), dgoD_1 (ElP_46530), dgoD_2 (ElP_67150).
- 2-Dehydro-3-deoxy-D-galactonate => 2-Dehydro-3-deoxy-6-phospho-D-galactonate. ATP + 2-Dehydro-3-deoxy-D-galactonate <=> ADP + 2-Dehydro-3-deoxy-6-phospho-D-galactonate (R03387, EC 2.7.1.58). Catalysed by 2-dehydro-3-deoxygalactonokinase: ElP_67160.
- D-Tagatose 6-phosphate <=> D-Tagatose 1,6-bisphosphate. D-Tagatose 6-phosphate + ATP <=> D-Tagatose 1,6-bisphosphate + ADP (R03236, EC 2.7.1.11, 2.7.1.144). Catalysed by 6-phosphofructokinase 1: pfkA_1 (ElP_26430); tagatose 6-phosphate kinase: lacC (ElP_47210); ATP-dependent phosphofructokinase / diphosphate-dependent phosphofructokinase: pfp (ElP_00760), pfkA1_1 (ElP_16520), pfkA1_2 (ElP_45250), pfkA_2 (ElP_62180).
- D-Tagatose 1,6-bisphosphate <=> Glycerone phosphate + D-Glyceraldehyde 3-phosphate (R01069, EC 4.1.2.40). Catalysed by tagatose 1,6-diphosphate aldolase: lacD (ElP_14390).
- D-Tagatose 6-phosphate <=> D-Tagatose 1,6-bisphosphate. CTP + D-Tagatose 6-phosphate <=> CDP + D-Tagatose 1,6-bisphosphate (R03237, EC 2.7.1.11). Catalysed by 6-phosphofructokinase 1: pfkA_1.
- D-Tagatose 6-phosphate <=> D-Tagatose 1,6-bisphosphate. UTP + D-Tagatose 6-phosphate <=> UDP + D-Tagatose 1,6-bisphosphate (R03238, EC 2.7.1.11). Catalysed by 6-phosphofructokinase 1: pfkA_1.
- D-Tagatose 6-phosphate <=> D-Tagatose 1,6-bisphosphate. ITP + D-Tagatose 6-phosphate <=> IDP + D-Tagatose 1,6-bisphosphate (R03239, EC 2.7.1.11). Catalysed by 6-phosphofructokinase 1: pfkA_1.
- alpha-D-Glucose <=> alpha-D-Glucose 6-phosphate. ATP + alpha-D-Glucose <=> ADP + alpha-D-Glucose 6-phosphate (R01786, EC 2.7.1.2). Catalysed by glucokinase: glcK_1 (ElP_38450), glcK_2 (ElP_46520), glcK_3 (ElP_50030), glkA (ElP_51590).
- Sucrose => D-Glucose + D-Fructose. Sucrose + H2O <=> D-Fructose + D-Glucose (R00801, EC 3.2.1.20, 3.2.1.26). Catalysed by alpha-glucosidase: ElP_61400, malL (ElP_76020); beta-fructofuranosidase: sacA (ElP_64370).
- Raffinose => Melibiose. Raffinose + H2O <=> Melibiose + D-Fructose (R02410, EC 3.2.1.26). Catalysed by beta-fructofuranosidase: sacA.
- Stachyose => D-Gal alpha 1->6D-Gal alpha 1->6D-Glucose. Stachyose + H2O <=> D-Gal alpha 1->6D-Gal alpha 1->6D-Glucose + D-Fructose (R03635, EC 3.2.1.26). Catalysed by beta-fructofuranosidase: sacA.
- D-Glucose 1-phosphate <=> UDP-glucose. UTP + D-Glucose 1-phosphate <=> Diphosphate + UDP-glucose (R00289, EC 2.7.7.9). Catalysed by UTP--glucose-1-phosphate uridylyltransferase: gtaB (ElP_51670).
